Organism: Paracandidimonas soli. Proteins placed by automatic annotation (unreviewed entries).

Other members. Genes: lspA (EV686_102366, A0A4R3VCT0)

Pathway: lipoprotein biosynthesis (signal peptide cleavage) (protein modification) in Paracandidimonas soli.
